Solute transport > carrier-mediated transport > MFS superfamily > SP family > inositol transporter (INT)
Hordeum vulgare, MapMan bin assignment (PLAZA 5.0)

Identifier: 24.2.2.1.3
Parent bin: Solute transport > carrier-mediated transport > MFS superfamily > SP family

Genes assigned to this bin (3):
- Horvu_MOREX_2H01G362000
- Horvu_MOREX_2H01G514100
- Horvu_MOREX_2H01G537100
